Vancomycin resistance - Mycolicibacterium sarraceniae
KEGG pathway msar01502
Organism: Mycolicibacterium sarraceniae (Prokaryotes > Bacteria > Actinomycetota > Mycolicibacterium)
The steps and any description are KEGG's general ones. This genome's genes are matched to them by orthology.
Class: Human Diseases > Drug resistance: antimicrobial

[Genes]
MSAR_01210: D-alanyl-D-alanine dipeptidase [K08641; EC 3.4.13.22]
ddl (MSAR_48560): D-alanine--D-alanine ligase [K01921; EC 6.3.2.4]
alr_1 (MSAR_06120): alanine racemase [K01775; EC 5.1.1.1]
alr_2 (MSAR_48120): alanine racemase [K01775; EC 5.1.1.1]
murF (MSAR_36220): UDP-N-acetylmuramoyl-tripeptide--D-alanyl-D-alanine ligase [K01929; EC 6.3.2.10]
mraY (MSAR_36230): phospho-N-acetylmuramoyl-pentapeptide-transferase [K01000; EC 2.7.8.13]
murG (MSAR_36260): UDP-N-acetylglucosamine--N-acetylmuramyl-(pentapeptide) pyrophosphoryl-undecaprenol N-acetylglucosamine transferase [K02563; EC 2.4.1.227]
